Carbon fixation in photosynthetic organisms - Lacticaseibacillus huelsenbergensis
KEGG pathway lhn00710
Organism: Lacticaseibacillus huelsenbergensis (Prokaryotes > Bacteria > Bacilli > Lacticaseibacillus)
Derived from the reference map by orthology, which does not show that the pathway is active here.
Only part of this genome's gene assignments is listed here.
Class: Metabolism > Energy metabolism

[Reductive pentose phosphate cycle (Calvin cycle) (module M00165, partly present)]
1) CO2 + D-Ribulose 1,5-bisphosphate => 3-Phospho-D-glycerate. Reaction R00024.
2) 3-Phospho-D-glycerate => 3-Phospho-D-glyceroyl phosphate. Reaction R01512.
3) 3-Phospho-D-glyceroyl phosphate => D-Glyceraldehyde 3-phosphate. D-Glyceraldehyde 3-phosphate + Orthophosphate + NAD+ <=> 3-Phospho-D-glyceroyl phosphate + NADH + H+ (R01061, EC 1.2.1.12). Catalysed by glyceraldehyde 3-phosphate dehydrogenase (phosphorylating): gap (LHUE1_002021).
4) D-Glyceraldehyde 3-phosphate <=> Glycerone phosphate (R01015, EC 5.3.1.1). Catalysed by triosephosphate isomerase (TIM): tpiA (LHUE1_002023).
5) D-Glyceraldehyde 3-phosphate + Glycerone phosphate => D-Fructose 1,6-bisphosphate. D-Fructose 1,6-bisphosphate <=> Glycerone phosphate + D-Glyceraldehyde 3-phosphate (R01068, EC 4.1.2.13). Catalysed by fructose-bisphosphate aldolase, class II: LHUE1_001446.
6) D-Fructose 1,6-bisphosphate => D-Fructose 6-phosphate. D-Fructose 1,6-bisphosphate + H2O <=> D-Fructose 6-phosphate + Orthophosphate (R00762, EC 3.1.3.11). Catalysed by fructose-1,6-bisphosphatase III: LHUE1_000146.
7) D-Fructose 6-phosphate + D-Glyceraldehyde 3-phosphate <=> D-Erythrose 4-phosphate + D-Xylulose 5-phosphate (R01067, EC 2.2.1.1). Catalysed by transketolase: LHUE1_001467, LHUE1_001468.
8) D-Erythrose 4-phosphate + Glycerone phosphate => Sedoheptulose 1,7-bisphosphate. Sedoheptulose 1,7-bisphosphate <=> Glycerone phosphate + D-Erythrose 4-phosphate (R01829, EC 4.1.2.13). Catalysed by fructose-bisphosphate aldolase, class II: LHUE1_001446.
9) From the product of step 7: D-Erythrose 4-phosphate + D-Fructose 6-phosphate => Sedoheptulose 7-phosphate + D-Glyceraldehyde 3-phosphate. Reaction R08575.
10) From the product of step 8: Sedoheptulose 1,7-bisphosphate => Sedoheptulose 7-phosphate. Reaction R01845.
11) Sedoheptulose 7-phosphate + D-Glyceraldehyde 3-phosphate <=> D-Ribose 5-phosphate + D-Xylulose 5-phosphate (R01641, EC 2.2.1.1). Catalysed by transketolase: LHUE1_001467, LHUE1_001468.
12) D-Ribose 5-phosphate <=> D-Ribulose 5-phosphate (R01056, EC 5.3.1.6). Catalysed by ribose 5-phosphate isomerase A: rpiA (LHUE1_000823).
13) From the product of step 11: D-Xylulose 5-phosphate => D-Ribulose 5-phosphate. D-Ribulose 5-phosphate <=> D-Xylulose 5-phosphate (R01529, EC 5.1.3.1). Catalysed by ribulose-phosphate 3-epimerase: rpe (LHUE1_000871), rpe (LHUE1_002657).
14) D-Ribulose 5-phosphate => D-Ribulose 1,5-bisphosphate. Reaction R01523.

[Further reactions]
Pyruvate => Phosphoenolpyruvate. ATP + Pyruvate + Orthophosphate <=> AMP + Phosphoenolpyruvate + Diphosphate (R00206, EC 2.7.9.1). Catalysed by pyruvate, orthophosphate dikinase: ppdK (LHUE1_000442).
Oxaloacetate => Phosphoenolpyruvate. ATP + Oxaloacetate <=> ADP + Phosphoenolpyruvate + CO2 (R00341, EC 4.1.1.49). Catalysed by phosphoenolpyruvate carboxykinase (ATP): LHUE1_002852.
